Organism: Novosphingobium resinovorum. Proteins placed by automatic annotation (unreviewed entries).

Sub-pathway: XMP from IMP
Step 1 of 1: IMP dehydrogenase (EC 1.1.1.205). Genes: guaB (BES08_07820, A0A1D8A3D2)
  IMP + NAD(+) + H2O = XMP + NADH + H(+) [RHEA:11708]

Pathway: XMP biosynthesis via de novo pathway (purine metabolism) in Novosphingobium resinovorum.
